Haecon_GEMv0.0 (haecon-GEM): Beta oxidation of unsaturated fatty acids (n-9) (mitochondrial)
Organism: Haemonchus contortus
21 reactions and 9 genes.

1. MAR03218, EC 1.3.8.7, 1.3.8.8, 1.3.8.9, 1.3.99.-
   (13Z)-docosenoyl-CoA + FAD → FADH2 + trans,cis-2,13-docosadienoyl-CoA  (mitochondria)
   Genes: V3C99_001197 or V3C99_013637

2. MAR03219, EC 4.2.1.17
   H2O + trans,cis-2,13-docosadienoyl-CoA → 3(S)-hydroxy-13-cis-docosenoyl-CoA  (mitochondria)
   Genes: V3C99_005832

3. MAR03220, EC 1.1.1.35, 1.1.1.211
   3(S)-hydroxy-13-cis-docosenoyl-CoA + NAD+ → 3-oxo-13cis-docosenoyl-CoA + H+ + NADH  (mitochondria)
   Genes: (V3C99_014647 or V3C99_018939) and V3C99_005832 and V3C99_009075

4. MAR03221, EC 2.3.1.16, 1.1.1.211
   3-oxo-13cis-docosenoyl-CoA + CoA → (11Z)-eicosenoyl-CoA + acetyl-CoA  (mitochondria)
   Genes: V3C99_000507 and V3C99_002456 and V3C99_005832

5. MAR03222, EC 1.3.8.7, 1.3.8.8, 1.3.8.9, 1.3.99.-
   (11Z)-eicosenoyl-CoA + FAD → FADH2 + trans,cis-2,11-eicosadienoyl-CoA  (mitochondria)
   Genes: V3C99_001197 or V3C99_013637

6. MAR03223, EC 4.2.1.17
   H2O + trans,cis-2,11-eicosadienoyl-CoA → 3(S)-hydroxy-11-cis-eicosenoyl-CoA  (mitochondria)
   Genes: V3C99_005832

7. MAR03224, EC 1.1.1.35, 1.1.1.211
   3(S)-hydroxy-11-cis-eicosenoyl-CoA + NAD+ → 3-oxo-11-cis-eicosenoyl-CoA + H+ + NADH  (mitochondria)
   Genes: (V3C99_014647 or V3C99_018939) and V3C99_005832 and V3C99_009075

8. MAR03225, EC 2.3.1.16, 1.1.1.211
   3-oxo-11-cis-eicosenoyl-CoA + CoA → acetyl-CoA + oleoyl-CoA  (mitochondria)
   Genes: V3C99_000507 and V3C99_002456 and V3C99_005832

9. MAR03226, EC 1.3.8.7, 1.3.8.8, 1.3.8.9, 1.3.99.-
   FAD + oleoyl-CoA → FADH2 + trans,cis-octadeca-2,9-dienoyl-CoA  (mitochondria)
   Genes: V3C99_001197 or V3C99_013637

10. MAR03227, EC 4.2.1.17
   H2O + trans,cis-octadeca-2,9-dienoyl-CoA → (S)-3-hydroxyoleyleoyl-CoA  (mitochondria)
   Genes: V3C99_005832

11. MAR03228, EC 1.1.1.35, 1.1.1.211
   (S)-3-hydroxyoleyleoyl-CoA + NAD+ → 3-oxooleoyl-CoA + H+ + NADH  (mitochondria)
   Genes: (V3C99_014647 or V3C99_018939) and V3C99_005832 and V3C99_009075

12. MAR03229, EC 2.3.1.16, 1.1.1.211
   3-oxooleoyl-CoA + CoA → 7-hexadecenoyl-CoA + acetyl-CoA  (mitochondria)
   Genes: V3C99_000507 and V3C99_002456 and V3C99_005832

13. MAR03230, EC 1.3.8.7, 1.3.8.8, 1.3.8.9, 1.3.99.-
   7-hexadecenoyl-CoA + FAD → FADH2 + trans,cis-hexadeca-2,7-dienoyl-CoA  (mitochondria)
   Genes: V3C99_001197 or V3C99_013637
   Evidence: PMID 1047780, 8973539, 11135616

14. MAR03231, EC 4.2.1.17
   H2O + trans,cis-hexadeca-2,7-dienoyl-CoA → (S)-3-hydroxy-7-hexadecenoyl-CoA  (mitochondria)
   Genes: V3C99_005832
   Evidence: PMID 9920399, 10407780, 9568246, 7923814

15. MAR03232, EC 1.1.1.35, 1.1.1.211
   (S)-3-hydroxy-7-hexadecenoyl-CoA + NAD+ → 3-oxo-7-hexadecenoyl-CoA + H+ + NADH  (mitochondria)
   Genes: (V3C99_014647 or V3C99_018939) and V3C99_005832 and V3C99_009075
   Evidence: PMID 7923814, 8319713, 11427448, 9920399

16. MAR03233, EC 2.3.1.16, 1.1.1.211
   3-oxo-7-hexadecenoyl-CoA + CoA → 5-tetradecenoyl-CoA + acetyl-CoA  (mitochondria)
   Genes: V3C99_000507 and V3C99_002456 and V3C99_005832
   Evidence: PMID 7923814, 9920399, 9568246

17. MAR03234, EC 1.3.8.7, 1.3.8.8, 1.3.8.9, 1.3.99.-
   5-tetradecenoyl-CoA + FAD → FADH2 + trans,cis-myristo-2,5-dienoyl-CoA  (mitochondria)
   Genes: V3C99_001197 or V3C99_013637
   Evidence: PMID 1047780, 8973539, 11135616

18. MAR03235, EC 4.2.1.17
   H2O + trans,cis-myristo-2,5-dienoyl-CoA → cis-(3S)-hydroxytetradec-5-enoyl-CoA  (mitochondria)
   Genes: V3C99_005832
   Evidence: PMID 9568246, 7923814, 9920399, 10407780

19. MAR03236, EC 1.1.1.35, 1.1.1.211
   cis-(3S)-hydroxytetradec-5-enoyl-CoA + NAD+ → 3-oxomyrist-5-enoyl-CoA + H+ + NADH  (mitochondria)
   Genes: (V3C99_014647 or V3C99_018939) and V3C99_005832 and V3C99_009075
   Evidence: PMID 8319713, 11427448, 9920399, 7923814

20. MAR03237, EC 2.3.1.16, 1.1.1.211
   3-oxomyrist-5-enoyl-CoA + CoA → (3Z)-dodecenoyl-CoA + acetyl-CoA  (mitochondria)
   Genes: V3C99_000507 and V3C99_002456 and V3C99_005832
   Evidence: PMID 9920399, 9568246, 7923814

21. 3-cis-Dodecenoyl-CoA delta3-cis-delta2-trans-isomerase, EC 5.3.3.8, 5.3.3.-
   (2E)-dodecenoyl-CoA ⇌ (3Z)-dodecenoyl-CoA  (mitochondria)
   Genes: V3C99_013502
   Evidence: PMID 8486162

Genes: V3C99_001197, V3C99_013637, V3C99_005832, V3C99_014647, V3C99_018939, V3C99_009075, V3C99_000507, V3C99_002456, V3C99_013502